Central carbon metabolism in cancer - Dipodomys merriami (Merriam's kangaroo rat)
KEGG pathway dmer05230
Organism: Dipodomys merriami (Merriam's kangaroo rat) (Eukaryotes > Animals > Mammals > Rodents)
The steps and any description are KEGG's general ones. This genome's genes are matched to them by orthology.
Only part of this genome's gene assignments is listed here.
Class: Human Diseases > Cancer: overview

Malignant transformation of cells requires specific adaptations of cellular metabolism to support growth and survival. In the early twentieth century, Otto Warburg established that there are fundamental differences in the central metabolic pathways operating in malignant tissue. He showed that cancer cells consume a large amount of glucose, maintain high rate of glycolysis and convert a majority of glucose into lactic acid even under normal oxygen concentrations (Warburg's Effects). More recently, it has been recognized that the 'Warburg effect' encompasses a similarly increased utilization of glutamine. From the intermediate molecules provided by enhanced glycolysis and glutaminolysis, cancer cells synthesize most of the macromolecules required for the duplication of their biomass and genome. These cancer-specific alterations represent a major consequence of genetic mutations and the ensuing changes of signalling pathways in cancer cells. Three transcription factors, c-MYC, HIF-1 and p53, are key regulators and coordinate regulation of cancer metabolism in different ways, and many other oncogenes and tumor suppressor genes cluster along the signaling pathways that regulate c-MYC, HIF-1 and p53.

## Interactions and regulation (reference wiring, genes placed by orthology)
Key: -> activation, -| inhibition, => induced expression, =| repressed expression, --- binding, -+- dissociation, ..> indirect effect, -/- lost interaction, ... state change.
Kit group (Kit, Met, Ret, Egfr, Erbb2, Ntrk1, Ntrk3, Pdgfra, Pdgfrb, Fgfr1, Fgfr2, Fgfr3, Flt3, 138830009 [RET]) -> Hras group (Hras, Kras, Nras, 138818570 [HRAS]) (indirect effect)
Hras group -> 138824822 [RAF1]
138824822 [RAF1] -> Map2k1 (phosphorylation)
Map2k1 -> Mapk1/138841723 [ERK] (phosphorylation)
Mapk1/138841723 [ERK] -> Myc (phosphorylation)
Myc => Gls/Gls2; 138812883 [SLC1A5]/138814215 [SLC1A5]; Slc2a2; 138803449 [SLC2A1]/138823673 [SLC2A1]; Hk2 group (Hk2, Hk1, Hkdc1, Hk3); Pkm; Ldhb/Ldha
Tp53 -/- G6pd; Slc2a2/138803449 [SLC2A1]/138823673 [SLC2A1]
Egfr -> Pik3ca group (Pik3ca, Pik3cb, Pik3cd, Pik3r3, Pik3r2, Pik3r1, 138827160 [PIK3CA_B_D]) (indirect effect)
Pik3ca group -> Akt3/138811222 [AKT] (indirect effect)
Akt3/138811222 [AKT] -> Mtor (indirect effect)
Mtor -> Hif1a; 138822837 [SLC7A5]/138823504 [SLC7A5] (indirect effect)
Hif1a => 138803449 [SLC2A1]/138823673 [SLC2A1]; Hk2 group; Ldhb/Ldha; Pkm; Pfkp/Pfkl/Pfkm; Pdk1
Erbb2 -> Pik3ca group (indirect effect)
Met -> Pik3ca group (indirect effect)
Tp53 -/- Tigar; Pten
Pdk1 -| Pdha2/Pdha1/Pdhb

## Genes
Ldhb (138820118): L-lactate dehydrogenase B chain [K00016; EC 1.1.1.27]
Ldha (138834066): L-lactate dehydrogenase A chain isoform X1 [K00016; EC 1.1.1.27]
Idh1 (138824541): isocitrate dehydrogenase [K00031; EC 1.1.1.42]
Idh2 (138842090): isocitrate dehydrogenase [K00031; EC 1.1.1.42]
G6pd (138839957): glucose-6-phosphate 1-dehydrogenase [K00036; EC 1.1.1.49, 1.1.1.363]
Pdha2 (138826780): pyruvate dehydrogenase E1 component subunit alpha [K00161; EC 1.2.4.1]
Pdha1 (138840451): pyruvate dehydrogenase E1 component subunit alpha [K00161; EC 1.2.4.1]
Pdhb (138824705): pyruvate dehydrogenase E1 component subunit beta [K00162; EC 1.2.4.1]
Hk2 (138804674): hexokinase [K00844; EC 2.7.1.1]
Hk1 (138826028): hexokinase [K00844; EC 2.7.1.1]
Hkdc1 (138826029): hexokinase [K00844; EC 2.7.1.1]
Hk3 (138837593): hexokinase [K00844; EC 2.7.1.1]
Pfkp (138805669): 6-phosphofructokinase 1 [K00850; EC 2.7.1.11]
Pfkl (138832580): 6-phosphofructokinase 1 [K00850; EC 2.7.1.11]
Pfkm (138840106): 6-phosphofructokinase 1 [K00850; EC 2.7.1.11]
Pkm (138841941): pyruvate kinase [K00873; EC 2.7.1.40]
Pik3ca (138806468): phosphatidylinositol-4,5-bisphosphate 3-kinase catalytic subunit alpha/beta/delta [K00922; EC 2.7.1.153]
Pik3cb (138816015): phosphatidylinositol-4,5-bisphosphate 3-kinase catalytic subunit alpha/beta/delta [K00922; EC 2.7.1.153]
138827160: phosphatidylinositol-4,5-bisphosphate 3-kinase catalytic subunit alpha/beta/delta [K00922; EC 2.7.1.153]
Pik3cd (138838149): phosphatidylinositol-4,5-bisphosphate 3-kinase catalytic subunit alpha/beta/delta [K00922; EC 2.7.1.153]
Pten (138825871): phosphatidylinositol-3,4,5-trisphosphate 3-phosphatase and dual-specificity protein phosphatase PTEN [K01110; EC 3.1.3.16, 3.1.3.48, 3.1.3.67]
Gls (138809209): glutaminase [K01425; EC 3.5.1.2]
Gls2 (138842100): glutaminase [K01425; EC 3.5.1.2]
Pik3r3 (138803392): phosphoinositide-3-kinase regulatory subunit alpha/beta/delta [K02649]
Pik3r2 (138817677): phosphoinositide-3-kinase regulatory subunit alpha/beta/delta [K02649]
Pik3r1 (138832963): phosphoinositide-3-kinase regulatory subunit alpha/beta/delta [K02649]
Hras (138813003): GTPase HRas [K02833]
138818570: GTPase HRas [K02833]
Ntrk1 (138805428): neurotrophic tyrosine kinase receptor type 1 [K03176; EC 2.7.10.1]
Egfr (138809444): epidermal growth factor receptor [K04361; EC 2.7.10.1]
Fgfr1 (138823161): fibroblast growth factor receptor 1 [K04362; EC 2.7.10.1]
Pdgfra (138820902): platelet-derived growth factor receptor alpha [K04363; EC 2.7.10.1]
138824822: RAF proto-oncogene serine/threonine-protein kinase isoform X1 [K04366; EC 2.7.11.1]
Map2k1 (138808865): mitogen-activated protein kinase kinase 1 [K04368; EC 2.7.12.2]
Mapk1 (138808266): mitogen-activated protein kinase 1 [K04371; EC 2.7.11.24]
138841723: mitogen-activated protein kinase 3 [K04371; EC 2.7.11.24]
Myc (138806005): Myc proto-oncogene protein [K04377]
Tp53 (138813222): (RefSeq) cellular tumor antigen p53 [K04451]
138811222: RAC-beta serine/threonine-protein kinase [K04456; EC 2.7.11.1]
Akt3 (138841229): RAC-gamma serine/threonine-protein kinase isoform X1 [K04456; EC 2.7.11.1]
Erbb2 (138831056): receptor tyrosine-protein kinase erbB-2 [K05083; EC 2.7.10.1]
Pdgfrb (138837498): platelet-derived growth factor receptor beta [K05089; EC 2.7.10.1]
Kit (138821009): proto-oncogene tyrosine-protein kinase Kit [K05091; EC 2.7.10.1]
Flt3 (138813550): fms-related tyrosine kinase 3 [K05092; EC 2.7.10.1]
Fgfr2 (138803946): fibroblast growth factor receptor 2 [K05093; EC 2.7.10.1]
Fgfr3 (138826506): fibroblast growth factor receptor 3 [K05094; EC 2.7.10.1]
Met (138809734): proto-oncogene tyrosine-protein kinase Met [K05099; EC 2.7.10.1]
Ntrk3 (138842061): neurotrophic tyrosine kinase, receptor type 3 [K05101; EC 2.7.10.1]
Ret (138825983): proto-oncogene tyrosine-protein kinase Ret [K05126; EC 2.7.10.1]
138830009: proto-oncogene tyrosine-protein kinase Ret [K05126; EC 2.7.10.1]
138812883: neutral amino acid transporter B(0)-like isoform X1 [K05616]
138814215: neutral amino acid transporter B(0)-like isoform X1 [K05616]
Mtor (138838169): serine/threonine-protein kinase mTOR [K07203; EC 2.7.11.1]
138803449: solute carrier family 2, facilitated glucose transporter member 1 [K07299]
138823673: solute carrier family 2, facilitated glucose transporter member 1 [K07299]
Slc2a2 (138806485): (RefSeq) solute carrier family 2, facilitated glucose transporter member 2 [K07593]
Kras (138820008): GTPase KRas [K07827]
Nras (138816569): GTPase NRas [K07828]
Slc16a3 (138833277): (RefSeq) monocarboxylate transporter 4 [K08180]
Hif1a (138833827): hypoxia-inducible factor 1 alpha [K08268]
Pdk1 (138825979): pyruvate dehydrogenase kinase isoform 1 [K12077; EC 2.7.11.2]
Gck (138822065): glucokinase [K12407; EC 2.7.1.2]
138822837: large neutral amino acids transporter small subunit 1 [K13780]
138823504: large neutral amino acids transporter small subunit 1 [K13780]
Tigar (138816333): fructose-2,6-bisphosphatase [K14634; EC 3.1.3.46]
